Flp/Tad pili in archaeon GW2011 AR10

Genome GCA_000830275.1 (Other_Archaea); 4 of 12 orthologous groups present.

- CpaA, Flp/Tad pilus assembly peptidase CpaA/TadV (COG4960): QT03_C0001G1132 (AJF60615.1, 270 aa)
- CpaF, Flp/Tad pilus assembly ATPase CpaF/TadA (COG4962): QT03_C0001G0709 (AJF60204.1, 440 aa), QT03_C0001G0987 (AJF60473.1, 502 aa), QT03_C0001G1191 (AJF60671.1, 520 aa), QT03_C0001G1219 (AJF60699.1, 1043 aa)
- TadB, Flp/Tad pilus assembly platform protein TadB (COG4965): QT03_C0001G0988 (AJF60474.1, 299 aa), QT03_C0001G0989 (AJF60475.1, 333 aa)
- TadC, Flp/Tad pilus assembly platform protein TadC (COG2064): QT03_C0001G0710 (AJF60205.1, 267 aa), QT03_C0001G1007 (AJF60493.1, 339 aa), QT03_C0001G1008 (AJF60494.1, 295 aa), QT03_C0001G1218 (AJF60698.1, 384 aa)
Not found in this genome: CpaB (COG3745), CpaC (COG4964), CpaE (COG4963), Flp (COG3847), RcpB (COG6008), TadD (COG5010), TadE (COG4961), TadF (COG6007)
